Chromatin organisation > post-translational histone modification > PRC1 bifunctional histone ubiquitination and methylation reader complex > core components > modification reader component LHP1
Triticum dicoccoides, MapMan bin assignment (PLAZA 5.0)

Identifier: 12.3.6.1.4
Parent bin: Chromatin organisation > post-translational histone modification > PRC1 bifunctional histone ubiquitination and methylation reader complex > core components

Genes assigned to this bin (2):
- LOC119336981 (probable chromo domain-containing protein LHP1)
- TRIDC7AG046740
